Protoporphyrin-IX biosynthesis in Orchesella cincta

Class: Porphyrin-containing compound metabolism. Proteins placed by automatic annotation (unreviewed entries).

Sub-pathway: 5-aminolevulinate from glycine
Step 1 of 1: 5-aminolevulinate synthase (EC 2.3.1.37). Genes: Ocin01_17167 (A0A1D2M963)
  succinyl-CoA + glycine + H(+) = 5-aminolevulinate + CO2 + CoA [RHEA:12921]

Sub-pathway: coproporphyrinogen-III from 5-aminolevulinate
Step 1 of 4: porphobilinogen synthase (EC 4.2.1.24). Genes: Ocin01_03244 (A0A1D2NDU9)
  2 5-aminolevulinate = porphobilinogen + 2 H2O + H(+) [RHEA:24064]
Step 3 of 4: uroporphyrinogen-III synthase (EC 4.2.1.75). Genes: Ocin01_03422 (A0A1D2NE68)
  hydroxymethylbilane = uroporphyrinogen III + H2O [RHEA:18965]
Step 4 of 4: uroporphyrinogen decarboxylase (EC 4.1.1.37). Genes: Ocin01_06743 (A0A1D2N3U6)
  uroporphyrinogen III + 4 H(+) = coproporphyrinogen III + 4 CO2 [RHEA:19865]
  uroporphyrinogen I + 4 H(+) = coproporphyrinogen I + 4 CO2 [RHEA:31239]

Sub-pathway: protoporphyrin-IX from protoporphyrinogen-IX
Step 1 of 1: protoporphyrinogen oxidase (EC 1.3.3.4). Genes: Ocin01_14983 (A0A1D2MFC1)
  protoporphyrinogen IX + 3 O2 = protoporphyrin IX + 3 H2O2 [RHEA:25576]

Not placed at a step:
Other members. Genes: Ocin01_03659 (A0A1D2NDH9), Ocin01_00723 (A0A1D2NM26)
